Lipoprotein biosynthesis (N-acyl transfer) in Leptospira dzoumogneensis

Class: Protein modification. Proteins placed by automatic annotation (unreviewed entries).

Member: apolipoprotein N-acyltransferase (EC 2.3.1.269). Genes: lnt (EHR06_10290, A0A4Z1ADN4), lnt (EHR06_14850, A0A4Z1AGW5)
  N-terminal S-1,2-diacyl-sn-glyceryl-L-cysteinyl-[lipoprotein] + a glycerophospholipid = N-acyl-S-1,2-diacyl-sn-glyceryl-L-cysteinyl-[lipoprotein] + a 2-acyl-sn-glycero-3-phospholipid + H(+) [RHEA:48228]
